Polyunsaturated fatty acid biosynthesis in Brassica rapa

Class: Lipid metabolism. Proteins placed by automatic annotation (unreviewed entries).

Other members. Genes: Bra001392 (M4CB13), Bra001609 (M4CBM9), Bra001612 (M4CBN2), Bra015473 (M4DG50), Bra015493 (M4DG70), Bra021736 (M4DYY9), Bra022767 (M4E1W7), Bra027096 (M4EE85), Bra027201 (M4EEI9), Bra027203 (M4EEJ1), Bra030638 (M4EPB8), Bra030649 (M4EPC9), Bra030650 (M4EPD0), Bra032437 (M4EUF5), Bra032438 (M4EUF6), Bra032439 (M4EUF7), Bra034863 (M4F1B7), FAD81 (Q9XHS4), FAD71 (Q9XHS9), Bra018251 (A0A397ZID0), Bra021599 (A0A397ZTD4), Bra022837 (A0A397ZX22), Bra001611 (A0A398A1I4), Bra001610 (A0A398A1M2), BRAPAZ1V2_A09P79800.2 (A0A3P5YAE0), BRAPAZ1V2_A09P79790.2 (A0A3P5YMY8), BRAPAZ1V2_A05P39680.2 (A0A3P5Z944), BRAPAZ1V2_A05P43300.2 (A0A3P5Z9V7), Bra018348 (A0A3P5ZEU3), BRAPAZ1V2_A05P39630.2 (A0A3P5ZIM0), BRAPAZ1V2_A03P39720.2 (A0A3P5ZMS3), BRAPAZ1V2_A03P37000.2 (A0A3P5ZN14), BRAPAZ1V2_A03P39680.2 (A0A3P5ZP96), BRAPAZ1V2_A02P01970.2 (A0A3P6ABF8), BRAPAZ1V2_A08P38600.2 (A0A3P6BRK7), BRAPAZ1V2_A08P38490.2 (A0A3P6C1S2), BRAPAZ1V2_A08P38500.2 (A0A3P6C2I5), BRAPAZ1V2_A10P05080.2 (A0A3P6CF41), Bra015472 (A0A3P6D903), BRAPAZ1V2_A10P05460.2 (A0A3P6DD33), BRAPAZ1V2_A09P18210.2 (A0A8D9CRI7), BRAPAZ1V2_A09P79820.2 (A0A8D9CYS2), BRAPAZ1V2_A05P39660.2 (A0A8D9DHL8), BRAPAZ1V2_A05P14710.2 (A0A8D9GA60), BRAPAZ1V2_A05P15890.2 (A0A8D9GAD1), BRAPAZ1V2_A04P25520.2 (A0A8D9HXD1), BRAPAZ1V2_A10P05440.2 (A0A8D9I0G9), BRAPAZ1V2_A04P23900.2 (A0A8D9I1D8), BRAPAZ1V2_A10P05070.2 (A0A8D9I4I3), BRAPAZ1V2_A03P16590.2 (A0A8D9LMR3), BRAPAZ1V2_A03P17480.2 (A0A8D9LMX4), BRAPAZ1V2_A03P39690.2 (A0A8D9LQ36), BRAPAZ1V2_A03P39700.2 (A0A8D9LQ64)
